Pathway: Acarbose and validamycin biosynthesis - Oceaniferula spumae
KEGG pathway osu00525
Organism: Oceaniferula spumae (Prokaryotes > Bacteria > Verrucomicrobiota > Oceaniferula)
The steps and any description are KEGG's general ones. This genome's genes are matched to them by orthology.
Class: Metabolism > Biosynthesis of other secondary metabolites

[Reactions]
- D-Glucose 1-phosphate => dTDP-glucose. dTTP + D-Glucose 1-phosphate <=> Diphosphate + dTDP-glucose (R02328, EC 2.7.7.24). Catalysed by UDP-N-acetylglucosamine diphosphorylase / glucose-1-phosphate thymidylyltransferase / UDP-N-acetylgalactosamine diphosphorylase / glucosamine-1-phosphate N-acetyltransferase / galactosamine-1-phosphate N-acetyltransferase: NT6N_20080, NT6N_34770.
- dTDP-glucose => dTDP-4-oxo-6-deoxy-D-glucose. dTDP-glucose <=> dTDP-4-oxo-6-deoxy-D-glucose + H2O (R06513, EC 4.2.1.46). Catalysed by dTDP-glucose 4,6-dehydratase: rfbB-2 (NT6N_26620).
